Pathway: Porphyrin metabolism - Austwickia sp. Fred_18-Q3-R57-64_BATAC.85v2
KEGG pathway aus00860
Organism: Austwickia sp. Fred_18-Q3-R57-64_BATAC.85v2 (Prokaryotes > Bacteria > Actinomycetota > Austwickia)
Derived from the reference map by orthology, which does not show that the pathway is active here.
Class: Metabolism > Metabolism of cofactors and vitamins

## Cobalamin biosynthesis, cobyrinate a,c-diamide => cobalamin (module M00122, complete in this genome)
1. Cob(II)yrinate a,c diamide => Adenosyl cobyrinate a,c diamide. 2 ATP + 2 Cob(II)yrinate a,c diamide + [Reduced NADPH---hemoprotein reductase] <=> 2 Triphosphate + 2 Adenosyl cobyrinate a,c diamide + [Oxidized NADPH---hemoprotein reductase] (R12184, EC 2.5.1.17). Catalysed by cob(I)alamin adenosyltransferase: IPK37_01680; cob(I)alamin adenosyltransferase: cobO (IPK37_06590).
2. Adenosyl cobyrinate a,c diamide => Adenosyl cobyrinate hexaamide. Adenosyl cobyrinate a,c diamide + 4 L-Glutamine + 4 ATP + 4 H2O <=> Adenosyl cobyrinate hexaamide + 4 L-Glutamate + 4 Orthophosphate + 4 ADP (R05225, EC 6.3.5.10). Catalysed by adenosylcobyric acid synthase: IPK37_03875.
3. Adenosyl cobyrinate hexaamide => Adenosyl cobinamide. ATP + Adenosyl cobyrinate hexaamide + (R)-1-Aminopropan-2-ol <=> ADP + Orthophosphate + Adenosyl cobinamide (R07302, EC 6.3.1.10). Catalysed by adenosylcobinamide-phosphate synthase: IPK37_03880.
4. Adenosyl cobinamide => Adenosyl cobinamide phosphate. Adenosyl cobinamide + ATP <=> Adenosyl cobinamide phosphate + ADP (R05221, EC 2.7.1.156). Catalysed by adenosylcobinamide kinase / adenosylcobinamide-phosphate guanylyltransferase: cobU (IPK37_18365). Alternatively: Adenosyl cobinamide + GTP <=> Adenosyl cobinamide phosphate + GDP (R06558, EC 2.7.1.156). Catalysed by adenosylcobinamide kinase / adenosylcobinamide-phosphate guanylyltransferase: cobU.
- Alternative to steps 3-4: Adenosyl cobyrinate hexaamide => Adenosyl cobinamide phosphate. Adenosyl cobyrinate hexaamide + D-1-Aminopropan-2-ol O-phosphate + ATP <=> Adenosyl cobinamide phosphate + ADP + Orthophosphate (R06529, EC 6.3.1.10). Catalysed by adenosylcobinamide-phosphate synthase: IPK37_03880.
5. Adenosyl cobinamide phosphate => Adenosine-GDP-cobinamide. Adenosyl cobinamide phosphate + GTP <=> Adenosine-GDP-cobinamide + Diphosphate (R05222, EC 2.7.7.62). Catalysed by adenosylcobinamide kinase / adenosylcobinamide-phosphate guanylyltransferase: cobU.
6. New starting compound: Dimethylbenzimidazole => N1-(5-Phospho-alpha-D-ribosyl)-5,6-dimethylbenzimidazole. Nicotinate D-ribonucleotide + Dimethylbenzimidazole <=> Nicotinate + N1-(5-Phospho-alpha-D-ribosyl)-5,6-dimethylbenzimidazole + H+ (R04148, EC 2.4.2.21). Catalysed by nicotinate-nucleotide--dimethylbenzimidazole phosphoribosyltransferase: bluB (IPK37_00575), cobT (IPK37_02745).
7. N1-(5-Phospho-alpha-D-ribosyl)-5,6-dimethylbenzimidazole => alpha-Ribazole. N1-(5-Phospho-alpha-D-ribosyl)-5,6-dimethylbenzimidazole + H2O <=> alpha-Ribazole + Orthophosphate (R04594, EC 3.1.3.73). Catalysed by ribonuclease H / adenosylcobalamin/alpha-ribazole phosphatase: IPK37_16790.
8. Adenosine-GDP-cobinamide + alpha-Ribazole => Cobamide coenzyme. Cobamide coenzyme + GMP <=> Adenosine-GDP-cobinamide + alpha-Ribazole (R05223, EC 2.7.8.26). Catalysed by adenosylcobinamide-GDP ribazoletransferase: IPK37_02750.

## Heme biosynthesis, bacteria, glutamyl-tRNA => coproporphyrin III => heme (module M00926, complete in this genome)
1. L-Glutamyl-tRNA(Glu) => (S)-4-Amino-5-oxopentanoate. L-Glutamyl-tRNA(Glu) + NADPH + H+ <=> (S)-4-Amino-5-oxopentanoate + tRNA(Glu) + NADP+ (R04109, EC 1.2.1.70). Catalysed by glutamyl-tRNA reductase: IPK37_02905.
2. (S)-4-Amino-5-oxopentanoate => 5-Aminolevulinate. 5-Aminolevulinate <=> (S)-4-Amino-5-oxopentanoate (R02272, EC 5.4.3.8). Catalysed by glutamate-1-semialdehyde 2,1-aminomutase: hemL (IPK37_02875).
3. 5-Aminolevulinate => Porphobilinogen. 2 5-Aminolevulinate <=> Porphobilinogen + 2 H2O (R00036, EC 4.2.1.24). Catalysed by porphobilinogen synthase: hemB (IPK37_02890).
4. Porphobilinogen => Hydroxymethylbilane. 4 Porphobilinogen + H2O <=> Hydroxymethylbilane + 4 Ammonia (R00084, EC 2.5.1.61). Catalysed by hydroxymethylbilane synthase: hemC (IPK37_02900).
5. Hydroxymethylbilane => Uroporphyrinogen III. Hydroxymethylbilane <=> Uroporphyrinogen III + H2O (R03165, EC 4.2.1.75). Catalysed by uroporphyrinogen III methyltransferase / synthase: IPK37_02895.
6. Uroporphyrinogen III => Coproporphyrinogen III. Uroporphyrinogen III <=> Coproporphyrinogen III + 4 CO2 (R03197, EC 4.1.1.37). Catalysed by uroporphyrinogen decarboxylase: hemE (IPK37_18620).
7. Coproporphyrinogen III => Coproporphyrin III. Coproporphyrinogen III + 3 Oxygen <=> Coproporphyrin III + 3 Hydrogen peroxide (R04178, EC 1.3.3.15). Catalysed by protoporphyrinogen/coproporphyrinogen III oxidase: hemG (IPK37_02625).
8. Coproporphyrin III => Fe-coproporphyrin III. Fe-coproporphyrin III + 2 H+ <=> Coproporphyrin III + Fe2+ (R11329, EC 4.99.1.9). Catalysed by protoporphyrin/coproporphyrin ferrochelatase: IPK37_18795.
9. Fe-coproporphyrin III => Heme. Fe-coproporphyrin III + 2 Hydrogen peroxide <=> Heme + 2 CO2 + 4 H2O (R11522, EC 1.3.98.5). Catalysed by hydrogen peroxide-dependent heme synthase: IPK37_18610.

## Cobalamin biosynthesis, anaerobic, uroporphyrinogen III => sirohydrochlorin => cobyrinate a,c-diamide (module M00924, partly present)
1. Uroporphyrinogen III => Precorrin 2. 2 S-Adenosyl-L-methionine + Uroporphyrinogen III <=> 2 S-Adenosyl-L-homocysteine + Precorrin 2 (R03194, EC 2.1.1.107). Catalysed by uroporphyrin-III C-methyltransferase: cobA (IPK37_03805), cobA (IPK37_04945); uroporphyrinogen III methyltransferase / synthase: IPK37_02895.
2. Precorrin 2 => Sirohydrochlorin. Reaction R03947. No gene is listed for this step.
3. Sirohydrochlorin => Cobalt-sirohydrochlorin. Sirohydrochlorin + Cobalt ion <=> Cobalt-sirohydrochlorin + 2 H+ (R05807, EC 4.99.1.3). Catalysed by sirohydrochlorin cobaltochelatase: IPK37_03850.
4. Cobalt-sirohydrochlorin => Cobalt-factor III. Cobalt-sirohydrochlorin + S-Adenosyl-L-methionine <=> Cobalt-factor III + S-Adenosyl-L-homocysteine (R05808, EC 2.1.1.151). Catalysed by precorrin-2/cobalt-factor-2 C20-methyltransferase: cobI (IPK37_03870).
5. Cobalt-factor III => Cobalt-precorrin 4. S-Adenosyl-L-methionine + Cobalt-factor III + Reduced acceptor <=> S-Adenosyl-L-homocysteine + Cobalt-precorrin 4 + Acceptor (R11580, EC 2.1.1.272). Catalysed by cobalt-precorrin 5A hydrolase / cobalt-factor III methyltransferase / precorrin-3B C17-methyltransferase: cobJ (IPK37_03855).
6. Cobalt-precorrin 4 => Cobalt-precorrin 5A. Cobalt-precorrin 4 + S-Adenosyl-L-methionine <=> Cobalt-precorrin 5A + S-Adenosyl-L-homocysteine (R05810, EC 2.1.1.271). Catalysed by precorrin-4/cobalt-precorrin-4 C11-methyltransferase: cobM (IPK37_03865).
7. Cobalt-precorrin 5A => Cobalt-precorrin 5B. Cobalt-precorrin 5A + H2O <=> Cobalt-precorrin 5B + Acetaldehyde (R07772, EC 3.7.1.12). Catalysed by cobalt-precorrin 5A hydrolase / cobalt-factor III methyltransferase / precorrin-3B C17-methyltransferase: cobJ.
8. Cobalt-precorrin 5B => Cobalt-precorrin 6. Cobalt-precorrin 5B + S-Adenosyl-L-methionine <=> Cobalt-precorrin 6 + S-Adenosyl-L-homocysteine (R07773, EC 2.1.1.195). Catalysed by cobalt-precorrin-5B (C1)-methyltransferase: IPK37_03845.
9. Cobalt-precorrin 6 => Cobalt-dihydro-precorrin 6. Cobalt-precorrin 6 + NADH + H+ <=> Cobalt-dihydro-precorrin 6 + NAD+ (R05812, EC 1.3.1.106). Catalysed by precorrin-6A/cobalt-precorrin-6A reductase: IPK37_03725.
10. Cobalt-dihydro-precorrin 6 => Cobalt-precorrin 7. Cobalt-dihydro-precorrin 6 + S-Adenosyl-L-methionine <=> Cobalt-precorrin 7 + S-Adenosyl-L-homocysteine + CO2 (R07774, EC 2.1.1.196). Catalysed by precorrin-6B C5,15-methyltransferase / cobalt-precorrin-6B C5,C15-methyltransferase: cbiT (IPK37_03815), cbiE (IPK37_19190).
11. Cobalt-precorrin 7 => Cobalt-precorrin 8. Cobalt-precorrin 7 + S-Adenosyl-L-methionine <=> Cobalt-precorrin 8 + S-Adenosyl-L-homocysteine (R07775, EC 2.1.1.289). Catalysed by precorrin-6B C5,15-methyltransferase / cobalt-precorrin-6B C5,C15-methyltransferase: cbiT, cbiE.
12. Cobalt-precorrin 8 <=> Cobyrinate (R05814, EC 5.4.99.60). Catalysed by precorrin-8X/cobalt-precorrin-8 methylmutase: IPK37_03840.
13. Cobyrinate => Cob(II)yrinate a,c diamide. Cobyrinate + 2 L-Glutamine + 2 ATP + 2 H2O <=> Cob(II)yrinate a,c diamide + 2 L-Glutamate + 2 ADP + 2 Orthophosphate (R05815, EC 6.3.5.11). Catalysed by cobyrinic acid a,c-diamide synthase: IPK37_03810.

## Heme biosynthesis, plants and bacteria, glutamate => heme (module M00121, partly present)
1. L-Glutamate => L-Glutamyl-tRNA(Glu). tRNA(Glu) + L-Glutamate + ATP <=> L-Glutamyl-tRNA(Glu) + Diphosphate + AMP (R05578, EC 6.1.1.17). Catalysed by glutamyl-tRNA synthetase: IPK37_01210.
2. L-Glutamyl-tRNA(Glu) => (S)-4-Amino-5-oxopentanoate. Reaction R04109 (IPK37_02905), as in step 1 of module M00926.
3. (S)-4-Amino-5-oxopentanoate => 5-Aminolevulinate. Reaction R02272 (hemL), as in step 2 of module M00926.
4. 5-Aminolevulinate => Porphobilinogen. Reaction R00036 (hemB), as in step 3 of module M00926.
5. Porphobilinogen => Hydroxymethylbilane. Reaction R00084 (hemC), as in step 4 of module M00926.
6. Hydroxymethylbilane => Uroporphyrinogen III. Reaction R03165 (IPK37_02895), as in step 5 of module M00926.
7. Uroporphyrinogen III => Coproporphyrinogen III. Reaction R03197 (hemE), as in step 6 of module M00926.
8. Coproporphyrinogen III => Protoporphyrinogen IX. Reaction R03220 or R06895. No gene is listed for this step.
9. Protoporphyrinogen IX => Protoporphyrin. Protoporphyrinogen IX + 3 Oxygen <=> Protoporphyrin + 3 Hydrogen peroxide (R03222, EC 1.3.3.4). Catalysed by protoporphyrinogen/coproporphyrinogen III oxidase: hemG.
10. Protoporphyrin => Heme. Protoporphyrin + Fe2+ <=> Heme + 2 H+ (R00310, EC 4.98.1.1). Catalysed by protoporphyrin/coproporphyrin ferrochelatase: IPK37_18795.

## Cobalamin biosynthesis, aerobic, uroporphyrinogen III => precorrin 2 => cobyrinate a,c-diamide (module M00925, partly present)
1. Uroporphyrinogen III => Precorrin 2. Reaction R03194 (cobA, IPK37_02895), as in step 1 of module M00924.
2. Precorrin 2 => Precorrin 3A. S-Adenosyl-L-methionine + Precorrin 2 <=> S-Adenosyl-L-homocysteine + Precorrin 3A + H+ (R03948, EC 2.1.1.130). Catalysed by precorrin-2/cobalt-factor-2 C20-methyltransferase: cobI.
3. Precorrin 3A => Precorrin 3B. Reaction R05217. No gene is listed for this step.
4. Precorrin 3B => Precorrin 4. S-Adenosyl-L-methionine + Precorrin 3B <=> S-Adenosyl-L-homocysteine + Precorrin 4 (R05180, EC 2.1.1.131). Catalysed by cobalt-precorrin 5A hydrolase / cobalt-factor III methyltransferase / precorrin-3B C17-methyltransferase: cobJ.
5. Precorrin 4 => Precorrin 5. S-Adenosyl-L-methionine + Precorrin 4 <=> S-Adenosyl-L-homocysteine + Precorrin 5 (R05181, EC 2.1.1.133). Catalysed by precorrin-4/cobalt-precorrin-4 C11-methyltransferase: cobM.
6. Precorrin 5 => Precorrin 6X. Reaction R05219. No gene is listed for this step.
7. Precorrin 6X => Precorrin 6Y. Precorrin 6Y + NADP+ <=> Precorrin 6X + NADPH + H+ (R05150, EC 1.3.1.54). Catalysed by precorrin-6A/cobalt-precorrin-6A reductase: IPK37_03725.
8. Precorrin 6Y => Precorrin 8X. 2 S-Adenosyl-L-methionine + Precorrin 6Y <=> 2 S-Adenosyl-L-homocysteine + Precorrin 8X + CO2 (R05149, EC 2.1.1.132). Catalysed by precorrin-6B C5,15-methyltransferase / cobalt-precorrin-6B C5,C15-methyltransferase: cbiT, cbiE.
9. Precorrin 8X <=> Hydrogenobyrinate (R05177, EC 5.4.99.61). Catalysed by precorrin-8X/cobalt-precorrin-8 methylmutase: IPK37_03840.
10. Hydrogenobyrinate => Hydrogenobyrinate a,c diamide. Hydrogenobyrinate + 2 L-Glutamine + 2 ATP + 2 H2O <=> Hydrogenobyrinate a,c diamide + 2 Orthophosphate + 2 L-Glutamate + 2 ADP (R05224, EC 6.3.5.9). Catalysed by cobyrinic acid a,c-diamide synthase: IPK37_03810.
11. Hydrogenobyrinate a,c diamide => Cob(II)yrinate a,c diamide. Reaction R05227. No gene is listed for this step.

## Further reactions
- Fe-coproporphyrin III => Heme. Fe-coproporphyrin III + 2 S-Adenosyl-L-methionine <=> Heme + 2 CO2 + 2 5'-Deoxyadenosine + 2 L-Methionine (R12002, EC 1.3.98.6). Catalysed by AdoMet-dependent heme synthase: IPK37_02630.
- Cob(I)yrinate a,c diamide => Adenosyl cobyrinate a,c diamide. Cob(I)yrinate a,c diamide + ATP <=> Adenosyl cobyrinate a,c diamide + Triphosphate (R05220, EC 2.5.1.17). Catalysed by cob(I)alamin adenosyltransferase: IPK37_01680; cob(I)alamin adenosyltransferase: cobO.
- Uroporphyrinogen I => Coproporphyrinogen I. Uroporphyrinogen I <=> Coproporphyrinogen I + 4 CO2 (R04972, EC 4.1.1.37). Catalysed by uroporphyrinogen decarboxylase: hemE.
- Protoporphyrin => Magnesium protoporphyrin. ATP + Protoporphyrin + Magnesium cation + H2O <=> ADP + Orthophosphate + Magnesium protoporphyrin + 2 H+ (R03877, EC 6.6.1.1). Catalysed by magnesium chelatase subunit I: IPK37_08130.
- Heme => Heme O. Heme + H2O + trans,trans-Farnesyl diphosphate <=> Heme O + Diphosphate (R07411, EC 2.5.1.141). Catalysed by heme o synthase: IPK37_17945.
- Heme O => Heme A. Heme O + H2O + 2 Acceptor <=> Heme A + 2 Reduced acceptor (R07412, EC 1.17.99.9). Catalysed by heme a synthase: IPK37_09340, IPK37_17935.
- Cob(I)alamin => Cobamide coenzyme. ATP + Cob(I)alamin <=> Triphosphate + Cobamide coenzyme (R01492, EC 2.5.1.17). Catalysed by cob(I)alamin adenosyltransferase: IPK37_01680; cob(I)alamin adenosyltransferase: cobO.
- Cobinamide => Adenosyl cobinamide. ATP + Cobinamide <=> Triphosphate + Adenosyl cobinamide (R07268, EC 2.5.1.17). Catalysed by cob(I)alamin adenosyltransferase: IPK37_01680; cob(I)alamin adenosyltransferase: cobO.

## Modules complete in this genome
- Cobalamin biosynthesis, cobyrinate a,c-diamide => cobalamin (M00122)
- Heme biosynthesis, bacteria, glutamyl-tRNA => coproporphyrin III => heme (M00926)
